Upstream protein: Kdm5b
Organism: Mus musculus (translated from human by orthology)
Modification: phosphorylation
Evidence: text mining, prediction, high-throughput screens or automatic expansion of pathway diagrams; not curated as such by hand; the effect may be indirect
Protein name: Lysine-specific demethylase 5B

Proteins and sites reported downstream:
Ctnnb1: Ser552 [REACH, Sparser; PMID 27584795]